Lipid A biosynthesis in Geobacter metallireducens GS-15

Genome GCF_000012925.1 (Thermodesulfobacteriota); 9 of 9 orthologous groups present.

- LpxA, Acyl-[acyl carrier protein]--UDP-N-acetylglucosamine O-acyltransferase (COG1043; EC 2.3.1.129): GMET_RS11860 (WP_004513267.1, 256 aa), GMET_RS12890 (WP_004513467.1, 269 aa)
- LpxC, UDP-3-O-acyl-N-acetylglucosamine deacetylase (COG0774; EC 3.5.1.108): GMET_RS13085 (WP_004511854.1, 275 aa)
- LpxD, UDP-3-O-[3-hydroxymyristoyl] glucosamine N-acyltransferase (COG1044; EC 2.3.1.191): GMET_RS11870 (WP_004513265.1, 345 aa)
- LpxB, Lipid A disaccharide synthetase (COG0763; EC 2.4.1.182): GMET_RS11845 (WP_011366042.1, 384 aa)
- LpxK, Tetraacyldisaccharide-1-P 4'-kinase (Lipid A 4'-kinase) (COG1663; EC 2.7.1.130): GMET_RS11830 (WP_004513273.1, 355 aa)
- KdsA, 3-deoxy-D-manno-octulosonic acid (KDO) 8-phosphate synthase (COG2877; EC 2.5.1.55): GMET_RS06430 (WP_004512090.1, 272 aa)
- KdsB, CMP-2-keto-3-deoxyoctulosonic acid synthetase (COG1212; EC 2.7.7.38): GMET_RS06420 (WP_004512092.1, 254 aa)
- KdtA, 3-deoxy-D-manno-octulosonic-acid transferase (COG1519; EC 2.4.99.12;EC 2.4.99.13): GMET_RS11835 (WP_004513272.1, 436 aa)
- LpxP, Palmitoleoyl-ACP: Kdo2-lipid-IV acyltransferase (COG1560; EC 2.3.1.242): GMET_RS00455 (WP_011365623.1, 324 aa), GMET_RS08495 (WP_004514166.1, 297 aa)
